A KEGG organism pathway
Organism: Paenibacillus bovis (Prokaryotes > Bacteria > Bacilli > Paenibacillus)
Genes are placed on KEGG's reference pathway by orthology. The organism may not use every step.

Reaction sequence 1:
Step 1: GDP-mannose => GDP-4-dehydro-6-deoxy-D-mannose. GDP-mannose <=> GDP-4-dehydro-6-deoxy-D-mannose + H2O (R00888, EC 4.2.1.47). Catalysed by GDPmannose 4,6-dehydratase: AR543_05125.
Step 2: GDP-4-dehydro-6-deoxy-D-mannose => GDP-L-fucose. GDP-L-fucose + NADP+ <=> GDP-4-dehydro-6-deoxy-D-mannose + NADPH + H+ (R05692, EC 1.1.1.271). Catalysed by GDP-L-fucose synthase: AR543_05120.

Reaction sequence 2 (genes listed for only part of it):
Step 1: D-Fructose 6-phosphate <=> D-Mannose 6-phosphate. D-Mannose 6-phosphate <=> D-Fructose 6-phosphate (R00772, EC 5.3.1.8). Catalysed by mannose-6-phosphate isomerase: AR543_09070.
Step 2: D-Mannose 6-phosphate <=> D-Mannose 1-phosphate. Reaction R01818. No gene is listed for this step.
Step 3: D-Mannose 1-phosphate => GDP-mannose. GTP + D-Mannose 1-phosphate <=> Diphosphate + GDP-mannose (R00885, EC 2.7.7.13). Catalysed by mannose-1-phosphate guanylyltransferase: AR543_05165.

Further reactions:
D-Fructose => D-Fructose 6-phosphate. ATP + D-Fructose <=> ADP + D-Fructose 6-phosphate (R00760, EC 2.7.1.4). Catalysed by fructokinase: AR543_09320.
D-Fructose 6-phosphate => D-Fructose 1,6-bisphosphate. ATP + D-Fructose 6-phosphate <=> ADP + D-Fructose 1,6-bisphosphate (R00756, EC 2.7.1.11). Catalysed by 6-phosphofructokinase 1: AR543_10365.
D-Fructose 1,6-bisphosphate => D-Fructose 6-phosphate. D-Fructose 1,6-bisphosphate + H2O <=> D-Fructose 6-phosphate + Orthophosphate (R00762, EC 3.1.3.11). Catalysed by fructose-1,6-bisphosphatase II: AR543_13490.
D-Fructose 1,6-bisphosphate <=> D-Glyceraldehyde 3-phosphate. D-Fructose 1,6-bisphosphate <=> Glycerone phosphate + D-Glyceraldehyde 3-phosphate (R01068, EC 4.1.2.13). Catalysed by fructose-bisphosphate aldolase, class II: AR543_03355.
D-Glyceraldehyde 3-phosphate <=> Glycerone phosphate (R01015, EC 5.3.1.1). Catalysed by triosephosphate isomerase (TIM): AR543_03660.
D-Fructose 1-phosphate <=> Glycerone phosphate + D-Glyceraldehyde (R02568, EC 4.1.2.13). Catalysed by fructose-bisphosphate aldolase, class II: AR543_03355.
D-Glyceraldehyde => D-Glyceraldehyde 3-phosphate. ATP + D-Glyceraldehyde <=> ADP + D-Glyceraldehyde 3-phosphate (R01059, EC 2.7.1.28). Catalysed by triose/dihydroxyacetone kinase / FAD-AMP lyase (cyclizing): AR543_12045.
D-Fructose 1-phosphate => D-Fructose 1,6-bisphosphate. ATP + D-Fructose 1-phosphate <=> ADP + D-Fructose 1,6-bisphosphate (R13203, EC 2.7.1.56). Catalysed by 1-phosphofructokinase: AR543_10145.
D-Fructose => D-Fructose 1-phosphate. Protein N(pi)-phospho-L-histidine + D-Fructose <=> Protein histidine + D-Fructose 1-phosphate (R03232, EC 2.7.1.202). Catalysed by fructose PTS system EIIA component: AR543_10185; fructose PTS system EIIBC or EIIC component: AR543_10180, AR543_10150.
D-Mannose => D-Mannose 6-phosphate. Protein N(pi)-phospho-L-histidine + D-Mannose <=> Protein histidine + D-Mannose 6-phosphate (R02630, EC 2.7.1.191). Catalysed by mannose PTS system EIIBCA component: AR543_12235.
1,4-beta-D-Mannan => D-Mannose. 1,4-beta-D-Mannan + (n-1) H2O <=> n D-Mannose (R01332, EC 3.2.1.78). Catalysed by mannan endo-1,4-beta-mannosidase: AR543_12180, AR543_15720.
Fructan => D-Fructose. Fructan(n+1) + H2O <=> D-Fructose + Fructan(n) (R00879, EC 3.2.1.80). Catalysed by fructan beta-fructosidase: AR543_07570, AR543_08965.
L-Rhamnose <=> L-Rhamnulose (R02437, EC 5.3.1.14). Catalysed by L-rhamnose isomerase / sugar isomerase: AR543_12455.
L-Rhamnulose => L-Rhamnulose 1-phosphate. ATP + L-Rhamnulose <=> ADP + L-Rhamnulose 1-phosphate (R03014, EC 2.7.1.5). Catalysed by rhamnulokinase: AR543_12460.
L-Rhamnulose 1-phosphate => (S)-Lactaldehyde + Glycerone phosphate. L-Rhamnulose 1-phosphate <=> Glycerone phosphate + (S)-Lactaldehyde (R02263, EC 4.1.2.19). Catalysed by rhamnulose-1-phosphate aldolase: AR543_13330.
D-Sorbitol <=> D-Fructose. D-Sorbitol + NAD+ <=> D-Fructose + NADH + H+ (R00875, EC 1.1.1.14). Catalysed by L-iditol 2-dehydrogenase: AR543_10570.
alpha-D-Glucose <=> D-Fructose (R00878, EC 5.3.1.5). Catalysed by xylose isomerase: AR543_21320.
D-Sorbitol => alpha-D-Glucose. D-Sorbitol + Oxygen <=> alpha-D-Glucose + Hydrogen peroxide (R11620, EC 1.1.3.41). Catalysed by alditol oxidase: AR543_14140.
D-Mannitol 1-phosphate <=> D-Fructose 6-phosphate. D-Mannitol 1-phosphate + NAD+ <=> D-Fructose 6-phosphate + NADH + H+ (R00758, EC 1.1.1.17). Catalysed by mannitol-1-phosphate 5-dehydrogenase: AR543_04655.
Mannitol => D-Mannitol 1-phosphate. Protein N(pi)-phospho-L-histidine + Mannitol <=> Protein histidine + D-Mannitol 1-phosphate (R02704, EC 2.7.1.197). Catalysed by mannitol PTS system EIICBA or EIICB component: AR543_04660.

The pathway described above: Fructose and mannose metabolism - Paenibacillus bovis
KEGG pathway pbv00051
Class: Metabolism > Carbohydrate metabolism

Modules complete in this genome:
GDP-L-Fuc biosynthesis, GDP-Man => GDP-L-Fuc (M01016)
